Organism: Picrophilus oshimae DSM 9789. Proteins placed by automatic annotation (unreviewed entries).

Sub-pathway: L-alpha-aminoadipate from 2-oxoglutarate
Step 1 of 5: homocitrate synthase (EC 2.3.3.14). Genes: SAMN02745355_0794 (A0A8G2FWQ6)
  acetyl-CoA + 2-oxoglutarate + H2O = (2R)-homocitrate + CoA + H(+) [RHEA:12929]

Sub-pathway: L-lysine from L-alpha-aminoadipate (Thermus route)
Step 2 of 5: [amino-group carrier protein]-L-2-aminoadipate 6-kinase (EC 2.7.2.17); [amino-group carrier protein]-L-glutamate 6-kinase (EC 2.7.2.19). Genes: lysZ (SAMN02745355_0789, A0A8G2FWS9)
  [amino-group carrier protein]-C-terminal-N-(1,4-dicarboxybutan-1-yl)-L-glutamine + ATP = [amino-group carrier protein]-C-terminal-N-(1-carboxy-5-phosphooxy-5-oxopentan-1-yl)-L-glutamine + ADP [RHEA:41944]
  [amino-group carrier protein]-C-terminal-gamma-(L-glutamyl)-L-glutamate + ATP = [amino-group carrier protein]-C-terminal-gamma-(5-phospho-L-glutamyl)-L-glutamate + ADP [RHEA:52632]
Step 3 of 5: [amino-group carrier protein]-6-phospho-L-2-aminoadipate reductase (EC 1.2.1.103); [amino-group carrier protein]-5-phospho-L-glutamate reductase (EC 1.2.1.106). Genes: lysY (SAMN02745355_0788, A0A8G2FWN2)
  [amino-group carrier protein]-C-terminal-N-(1-carboxy-5-oxopentan-1-yl)-L-glutamine + phosphate + NADP(+) = [amino-group carrier protein]-C-terminal-N-(1-carboxy-5-phosphooxy-5-oxopentan-1-yl)-L-glutamine + NADPH + H(+) [RHEA:41948]
  [amino-group carrier protein]-C-terminal-gamma-(L-glutamyl-5-semialdehyde)-L-glutamate + phosphate + NADP(+) = [amino-group carrier protein]-C-terminal-gamma-(5-phospho-L-glutamyl)-L-glutamate + NADPH + H(+) [RHEA:52668]
Step 5 of 5: [amino group carrier protein]-lysine hydrolase (EC 3.5.1.130); [amino group carrier protein]-ornithine hydrolase (EC 3.5.1.132). Genes: lysK (SAMN02745355_0792, A0A8G2FWN6)
  [amino-group carrier protein]-C-terminal-gamma-(L-lysyl)-L-glutamate + H2O = [amino-group carrier protein]-C-terminal-L-glutamate + L-lysine [RHEA:48684]
  [amino-group carrier protein]-C-terminal-gamma-(L-ornithyl)-L-glutamate + H2O = [amino-group carrier protein]-C-terminal-L-glutamate + L-ornithine [RHEA:52676]

Pathway: L-lysine biosynthesis via AAA pathway (amino-acid biosynthesis) in Picrophilus oshimae DSM 9789.
